MapMan bin: Multi-process regulation > PEB protein-dependent signalling
Species: Actinidia chinensis
Database: MapMan bin assignment (PLAZA 5.0)
Identifier: 27.8
Parent bin: Multi-process regulation
Child terms with annotated genes: Multi-process regulation > PEB protein-dependent signalling > regulatory protein (PEBP) (12)

Multi-process regulation > PEB protein-dependent signalling > regulatory protein (PEBP) (12):
Actinidia03113, Actinidia37084, Actinidia07241, Actinidia09079, Actinidia35459, Actinidia32875, Actinidia40008, Actinidia14322, Actinidia03239, Actinidia05439, Actinidia31351, Actinidia34098
